N-acetylneuraminate degradation in Pseudoduganella aquatica

Class: Amino-sugar metabolism. Proteins placed by automatic annotation (unreviewed entries).

Sub-pathway: D-fructose 6-phosphate from N-acetylneuraminate
Step 3 of 5: N-acylglucosamine-6-phosphate 2-epimerase (EC 5.1.3.9). Genes: nanE (GTP77_05305, A0A7X4H8Q8)
  an N-acyl-D-glucosamine 6-phosphate = an N-acyl-D-mannosamine 6-phosphate [RHEA:23932]
